Organism: Geoalkalibacter ferrihydriticus DSM 17813. Proteins placed by automatic annotation (unreviewed entries).

Sub-pathway: glycine from L-serine
Step 1 of 1: glycine hydroxymethyltransferase (EC 2.1.2.1). Genes: glyA (GFER_01190, A0A0C2DVC2)
  (6R)-5,10-methylene-5,6,7,8-tetrahydrofolate + glycine + H2O = (6S)-5,6,7,8-tetrahydrofolate + L-serine [RHEA:15481]

Pathway: glycine biosynthesis (amino-acid biosynthesis) in Geoalkalibacter ferrihydriticus DSM 17813.
